Organism: Marchantia polymorpha
Source: MapMan bin assignment (MapMan store resource 538)

Genes assigned to this bin (1):
- mapoly0001s0167

MapMan bin: Cell division > meiotic recombination > meiotic crossover > class I interference-sensitive crossover pathway > MutS-gamma Holliday junction stabilizing heterodimer > component MSH4
Identifier: 13.3.5.1.3.1
Parent bin: Cell division > meiotic recombination > meiotic crossover > class I interference-sensitive crossover pathway > MutS-gamma Holliday junction stabilizing heterodimer
